Pathway: Polyketide sugar unit biosynthesis - Helicovermis profundi
KEGG pathway hprf00523
Organism: Helicovermis profundi (Prokaryotes > Bacteria > Clostridia > Helicovermis)
Projected from a reference pathway through KEGG orthologs, so not all of it need apply to this organism.
Class: Metabolism > Metabolism of terpenoids and polyketides

[Reactions]
- dTDP-glucose => dTDP-4-oxo-6-deoxy-D-glucose. dTDP-glucose <=> dTDP-4-oxo-6-deoxy-D-glucose + H2O (R06513, EC 4.2.1.46). Catalysed by dTDP-glucose 4,6-dehydratase: rfbB (HLPR_08560).
- dTDP-4-dehydro-beta-L-rhamnose => dTDP-L-rhamnose. dTDP-L-rhamnose + NADP+ <=> dTDP-4-dehydro-beta-L-rhamnose + NADPH + H+ (R02777, EC 1.1.1.133). Catalysed by dTDP-4-dehydrorhamnose reductase: HLPR_19270, HLPR_25210.
